Pathway: Notch signaling pathway - Pelecanus crispus (Dalmatian pelican)
KEGG pathway pcri04330
Organism: Pelecanus crispus (Dalmatian pelican) (Eukaryotes > Animals > Birds > other Neoaves)
Derived from the reference map by orthology, which does not show that the pathway is active here.
Class: Environmental Information Processing > Signal transduction

The Notch signaling pathway is an evolutionarily conserved, intercellular signaling mechanism essential for proper embryonic development in all metazoan organisms in the Animal kingdom. The Notch proteins (Notch1-Notch4 in vertebrates) are single-pass receptors that are activated by the Delta (or Delta-like) and Jagged/Serrate families of membrane-bound ligands. They are transported to the plasma membrane as cleaved, but otherwise intact polypeptides. Interaction with ligand leads to two additional proteolytic cleavages that liberate the Notch intracellular domain (NICD) from the plasma membrane. The NICD translocates to the nucleus, where it forms a complex with the DNA binding protein CSL, displacing a histone deacetylase (HDAc)-co-repressor (CoR) complex from CSL. Components of an activation complex, such as MAML1 and histone acetyltransferases (HATs), are recruited to the NICD-CSL complex, leading to the transcriptional activation of Notch target genes.

## Interactions and regulation (reference wiring, genes placed by orthology)
LFNG/RFNG/MFNG activates and inhibits NOTCH1/NOTCH2.
NOTCH1/NOTCH2 activates DTX3L/DTX1.
NOTCH1/NOTCH2 is linked to RBPJL/RBPJ via Notch intracellular domain.
RBPJL/RBPJ induces expression of 104023753 [HES5]/104025657 [HES5]/104026342 [HES5] and HEY1/HEY2/HEYL.
RBPJL/RBPJ binds SNW1.
DLL1/DLL4 activates NOTCH1/NOTCH2.
JAG1/JAG2 activates and inhibits NOTCH1/NOTCH2.
ADAM17 activates NOTCH1/NOTCH2.
NUMB inhibits NOTCH1/NOTCH2.
ITCH inhibits NOTCH1/NOTCH2 by ubiquitination.
The complex of APH1A/104025200 [APH1] + PSEN1/PSEN2 + NCSTN activates NOTCH1/NOTCH2.
The complex of CREBBP/EP300/KAT2B + MAML1 activates RBPJL/RBPJ.
DVL1/DVL3 inhibits NOTCH1/NOTCH2.
SPEN inhibits RBPJL/RBPJ.
The complex of HDAC1/HDAC2 + CTBP1/104035132 [CTBP] inhibits RBPJL/RBPJ.
The complex of HDAC1/HDAC2 + TLE2/TLE1/104027322 [GRO] inhibits RBPJL/RBPJ.
The complex of HDAC1/HDAC2 + 104033590 [CIR] + NCOR2 inhibits RBPJL/RBPJ.
ATXN1/ATXN1L inhibits RBPJL/RBPJ.

## Genes
DLL1 (104025142): delta-like protein 1 [K06051]
DLL4 (104029627): delta-like protein 4 [K06051]
JAG1 (104037258): protein jagged-1 [K06052]
JAG2 (104024093): protein jagged-2 [K21635]
LFNG (104024855): beta-1,3-N-acetylglucosaminyltransferase lunatic fringe [K05948; EC 2.4.1.222]
RFNG (104034087): beta-1,3-N-acetylglucosaminyltransferase radical fringe [K05948; EC 2.4.1.222]
MFNG (104038599): beta-1,3-N-acetylglucosaminyltransferase manic fringe [K05948; EC 2.4.1.222]
NOTCH1 (104031601): neurogenic locus notch homolog protein 1 [K02599]
NOTCH2 (104029458): neurogenic locus notch homolog protein 2-like [K20994]
RBPJL (104024013): recombining binding protein suppressor of hairless-like protein [K06053]
RBPJ (104031883): recombining binding protein suppressor of hairless [K06053]
104023753: transcription factor HES-5-like [K06055]
104025657: transcription factor HES-5-like [K06055]
104026342: transcription factor HES-5-like [K06055]
HEY1 (104026111): hairy/enhancer-of-split related with YRPW motif protein 1 [K09091]
HEY2 (104027358): hairy/enhancer-of-split related with YRPW motif protein 2 [K09091]
HEYL (104027373): hairy/enhancer-of-split related with YRPW motif-like protein [K09091]
DVL1 (104034082): segment polarity protein dishevelled homolog DVL-1 [K02353]
DVL3 (104036367): segment polarity protein dishevelled homolog DVL-3 [K02353]
NUMB (104031784): protein numb homolog [K06057]
ITCH (104031435): E3 ubiquitin-protein ligase Itchy homolog isoform X1 [K05632; EC 2.3.2.26]
DTX3L (104025513): E3 ubiquitin-protein ligase DTX3L [K06058; EC 2.3.2.27]
DTX1 (104035676): E3 ubiquitin-protein ligase DTX1 [K06058; EC 2.3.2.27]
ADAM17 (104031903): disintegrin and metalloproteinase domain-containing protein 17 [K06059; EC 3.4.24.86]
PSEN1 (104031783): presenilin-1 isoform X1 [K04505; EC 3.4.23.-]
PSEN2 (104025634): presenilin-2 isoform X1 [K04522; EC 3.4.23.-]
NCSTN (104027213): nicastrin [K06171]
104025200: gamma-secretase subunit Aph-1b-like [K06172]
APH1A (104028797): gamma-secretase subunit APH-1A [K06172]
MAML1 (104025728): mastermind-like protein 1 [K06061]
CREBBP (104030549): CREB-binding protein [K04498; EC 2.3.1.48]
EP300 (104036575): LOW QUALITY PROTEIN: histone acetyltransferase p300-like [K04498; EC 2.3.1.48]
KAT2B (104024888): histone acetyltransferase KAT2B [K06062; EC 2.3.1.48]
SNW1 (104033290): SNW domain-containing protein 1 [K06063]
CTBP1 (104034945): C-terminal-binding protein 1 isoform X1 [K04496; EC 1.1.1.428]
104035132: C-terminal-binding protein 2-like [K04496; EC 1.1.1.428]
104027322: transducin-like enhancer protein 4 [K04497]
TLE2 (104034305): transducin-like enhancer protein 2 [K04497]
TLE1 (104037211): transducin-like enhancer protein 1 [K04497]
NCOR2 (104029590): nuclear receptor corepressor 2-like [K06065]
104033590: corepressor interacting with RBPJ 1-like [K06066]
SPEN (104033433): LOW QUALITY PROTEIN: msx2-interacting protein-like [K25100]
HDAC1 (104025218): histone deacetylase 1 [K06067; EC 3.5.1.98]
HDAC2 (104032354): histone deacetylase 2 [K06067; EC 3.5.1.98]
ATXN1 (104024296): ataxin-1 [K23616]
ATXN1L (104033302): ataxin-1-like [K23616]
